AMP biosynthesis via de novo pathway in Cellulosimicrobium funkei

Class: Purine metabolism. Proteins placed by automatic annotation (unreviewed entries).

Sub-pathway: AMP from IMP
Step 1 of 2: adenylosuccinate synthase (EC 6.3.4.4). Genes: purA (SAMN05518682_0497, A0A1N6NIB3)
  IMP + L-aspartate + GTP = N(6)-(1,2-dicarboxyethyl)-AMP + GDP + phosphate + 2 H(+) [RHEA:15753]
Step 2 of 2: adenylosuccinate lyase (EC 4.3.2.2). Genes: SAMN05518682_0711 (A0A1N6NSZ0)
  N(6)-(1,2-dicarboxyethyl)-AMP = fumarate + AMP [RHEA:16853]
  (2S)-2-[5-amino-1-(5-phospho-beta-D-ribosyl)imidazole-4-carboxamido]succinate = 5-amino-1-(5-phospho-beta-D-ribosyl)imidazole-4-carboxamide + fumarate [RHEA:23920]
